beta-Alanine metabolism - Pullulanibacillus sp. KACC 23026
KEGG pathway puk00410
Organism: Pullulanibacillus sp. KACC 23026 (Prokaryotes > Bacteria > Bacilli > Pullulanibacillus)
Derived from the reference map by orthology, which does not show that the pathway is active here.
Class: Metabolism > Metabolism of other amino acids

Reactions
* Propanoyl-CoA <=> Propenoyl-CoA. Electron-transferring flavoprotein + Propanoyl-CoA <=> Reduced electron-transferring flavoprotein + Propenoyl-CoA (R04432, EC 1.3.8.1). Catalysed by butyryl-CoA dehydrogenase: PU629_01630.
* 3-Oxopropanoate => Acetyl-CoA. 3-Oxopropanoate + CoA + NAD+ <=> Acetyl-CoA + CO2 + NADH + H+ (R00705, EC 1.2.1.18, 1.2.1.27). Catalysed by malonate-semialdehyde dehydrogenase (acetylating) / methylmalonate-semialdehyde dehydrogenase: PU629_11190.
* 3-Oxopropanoate => Acetyl-CoA. 3-Oxopropanoate + CoA + NADP+ <=> Acetyl-CoA + CO2 + NADPH + H+ (R00706, EC 1.2.1.18). Catalysed by malonate-semialdehyde dehydrogenase (acetylating) / methylmalonate-semialdehyde dehydrogenase: PU629_11190.
* beta-Alanine <=> 3-Oxopropanoate. beta-Alanine + 2-Oxoglutarate <=> 3-Oxopropanoate + L-Glutamate (R00908, EC 2.6.1.19). Catalysed by 4-aminobutyrate aminotransferase / (S)-3-amino-2-methylpropionate transaminase / 5-aminovalerate transaminase: gabT (PU629_13195).
* beta-Alanine => Pantothenate. ATP + (R)-Pantoate + beta-Alanine <=> AMP + Diphosphate + Pantothenate (R02473, EC 6.3.2.1). Catalysed by pantoate--beta-alanine ligase: panC (PU629_14325).
* L-Aspartate => beta-Alanine. L-Aspartate <=> beta-Alanine + CO2 (R00489, EC 4.1.1.11). Catalysed by aspartate 1-decarboxylase: PU629_14320.
* 3-Ureidopropionate <=> beta-Alanine. 3-Ureidopropionate + H2O <=> beta-Alanine + CO2 + Ammonia (R00905, EC 3.5.1.6). Catalysed by beta-ureidopropionase / N-carbamoyl-L-amino-acid hydrolase: PU629_16965.
* 3-Aminopropanal => beta-Alanine. 3-Aminopropanal + NAD+ + H2O <=> beta-Alanine + NADH + H+ (R00904, EC 1.2.1.3). Catalysed by aldehyde dehydrogenase (NAD+): PU629_00945, PU629_01960.
* 4-Aminobutyraldehyde => 4-Aminobutanoate. 4-Aminobutyraldehyde + NAD+ + H2O <=> 4-Aminobutanoate + NADH + H+ (R02549, EC 1.2.1.3). Catalysed by aldehyde dehydrogenase (NAD+): PU629_00945, PU629_01960.

Compounds on the reference map, across all species
Acetyl-CoA; L-Aspartate; Malonyl-CoA; beta-Alanine; Propanoyl-CoA; Uracil; L-Histidine; 3-Oxopropanoate; Spermidine; 4-Aminobutanoate; Malonate; Carnosine; 5,6-Dihydrouracil; 4-Aminobutyraldehyde; Spermine; Propynoate; Pantothenate; Propenoyl-CoA; 1,3-Diaminopropane; 3-Hydroxypropanoate; N-Acetyl-beta-alanine; beta-Alanyl-N(pi)-methyl-L-histidine; beta-Alanyl-CoA; 3-Ureidopropionate; D-4'-Phosphopantothenate; Quinolinate; beta-Alanyl-L-arginine; beta-Alanyl-L-lysine; 3-Aminopropanal; 3-Hydroxypropionyl-CoA; beta-Nitropropanoate; 3-Aminopropiononitrile

Related pathways
* Fatty acid biosynthesis; Pyrimidine metabolism; Alanine, aspartate and glutamate metabolism; Arginine and proline metabolism; Cyanoamino acid metabolism; Propanoate metabolism; Pantothenate and CoA biosynthesis
